Pathway: Nicotinate and nicotinamide metabolism - Tannerella forsythia
KEGG pathway tfo00760
Organism: Tannerella forsythia (Prokaryotes > Bacteria > Bacteroidota > Tannerella)
The steps and any description are KEGG's general ones. This genome's genes are matched to them by orthology.
Class: Metabolism > Metabolism of cofactors and vitamins

## NAD biosynthesis, aspartate => quinolinate => NAD (module M00115, complete in this genome)
(1) L-Aspartate => Iminoaspartate. L-Aspartate + Oxygen <=> Iminoaspartate + Hydrogen peroxide (R00481, EC 1.4.3.16). Catalysed by L-aspartate oxidase: nadB (BFO_0585).
(2) Iminoaspartate => Quinolinate. Quinolinate + 2 H2O + Orthophosphate <=> Iminoaspartate + Glycerone phosphate (R04292, EC 2.5.1.72). Catalysed by quinolinate synthase: nadA (BFO_0790).
(3) Quinolinate => Nicotinate D-ribonucleotide. Nicotinate D-ribonucleotide + Diphosphate + CO2 <=> Quinolinate + 5-Phospho-alpha-D-ribose 1-diphosphate (R03348, EC 2.4.2.19). Catalysed by nicotinate-nucleotide pyrophosphorylase (carboxylating): nadC (BFO_1993).
(4) Nicotinate D-ribonucleotide <=> Deamino-NAD+. ATP + Nicotinate D-ribonucleotide <=> Diphosphate + Deamino-NAD+ (R03005, EC 2.7.7.18). Catalysed by nicotinate-nucleotide adenylyltransferase: nadD (BFO_0609).
(5) Deamino-NAD+ => NAD+. ATP + Deamino-NAD+ + L-Glutamine + H2O <=> AMP + Diphosphate + NAD+ + L-Glutamate (R00257, EC 6.3.5.1). Catalysed by NAD+ synthase (glutamine-hydrolysing): nadE (BFO_2320).

## Further reactions
- Nicotinate D-ribonucleotide <=> Nicotinate. Nicotinate D-ribonucleotide + Diphosphate + ADP + Orthophosphate <=> Nicotinate + 5-Phospho-alpha-D-ribose 1-diphosphate + ATP + H2O + H+ (R01724, EC 6.3.4.21). Catalysed by nicotinate phosphoribosyltransferase: pncB (BFO_2125).
- Nicotinate D-ribonucleotide => Nicotinate D-ribonucleoside. Nicotinate D-ribonucleotide + H2O <=> Nicotinate D-ribonucleoside + Orthophosphate (R03346, EC 3.1.3.5). Catalysed by 5'/3'-nucleotidase: surE (BFO_1830); 5'-nucleotidase / UDP-sugar diphosphatase: BFO_1914.
- Nicotinate D-ribonucleoside <=> Nicotinate. Nicotinate D-ribonucleoside + Orthophosphate <=> Nicotinate + alpha-D-Ribose 1-phosphate + H+ (R02295, EC 2.4.2.1). Catalysed by purine-nucleoside phosphorylase: BFO_0294.
- Nicotinamide D-ribonucleotide <=> NAD+. ATP + Nicotinamide D-ribonucleotide <=> Diphosphate + NAD+ (R00137, EC 2.7.7.18). Catalysed by nicotinate-nucleotide adenylyltransferase: nadD.
- NAD+ => NADP+. ATP + NAD+ <=> ADP + NADP+ (R00104, EC 2.7.1.23). Catalysed by NAD+ kinase: BFO_3120.
- NAD+ => Nicotinamide. NAD+ + Histone N6-acetyl-L-lysine + H2O <=> Nicotinamide + Histone-L-lysine + O-Acetyl-ADP-ribose + H+ (R10633, EC 2.3.1.286). Catalysed by NAD-dependent protein deacetylase/lipoamidase: npdA (BFO_0907).
- NAD+ => Nicotinamide. NAD+ + Protein N6-acetyl-L-lysine + H2O <=> Nicotinamide + Protein lysine + O-Acetyl-ADP-ribose + H+ (R10634, EC 2.3.1.286). Catalysed by NAD-dependent protein deacetylase/lipoamidase: npdA.
- Nicotinamide D-ribonucleotide => Nicotinamide-beta-riboside. Nicotinamide D-ribonucleotide + H2O <=> Nicotinamide-beta-riboside + Orthophosphate (R02323, EC 3.1.3.5). Catalysed by 5'/3'-nucleotidase: surE; 5'-nucleotidase / UDP-sugar diphosphatase: BFO_1914.
- Nicotinamide-beta-riboside <=> Nicotinamide. Nicotinamide-beta-riboside + Orthophosphate <=> Nicotinamide + alpha-D-Ribose 1-phosphate (R02294, EC 2.4.2.1). Catalysed by purine-nucleoside phosphorylase: BFO_0294.

## Modules complete in this genome
- NAD biosynthesis, aspartate => quinolinate => NAD (M00115)
